7,8-dihydroneopterin triphosphate biosynthesis in Bizionia myxarmorum

Class: Cofactor biosynthesis. Proteins placed by automatic annotation (unreviewed entries).

Sub-pathway: 7,8-dihydroneopterin triphosphate from GTP
Step 1 of 1: GTP cyclohydrolase I (EC 3.5.4.16). Genes: folE (ES674_14455, A0A5D0QZV7), folE (ES674_06670, A0A5D0RET1)
  GTP + H2O = 7,8-dihydroneopterin 3'-triphosphate + formate + H(+) [RHEA:17473]
